Organism: Hydrogenobaculum sp. 3684, genome GCF_000213785.1 (Aquificota); 4 of 7 orthologous groups of one pathway present.

- Dcd, dCTP deaminase (COG0717; EC 3.5.4.13): HYD3684_RS02755 (WP_015419168.1, 177 aa)
- Dut, dUTP pyrophosphatase (dUTPase) (COG0756; EC 3.6.1.23): HYD3684_RS00765 (WP_015418791.1, 144 aa)
- ThyX, Thymidylate synthase, FAD-dependent (COG1351; EC 2.1.1.148): HYD3684_RS02490 (WP_015419117.1, 301 aa)
- Tmk, Thymidylate kinase (COG0125; EC 2.7.4.9): HYD3684_RS00685 (WP_015418777.1, 200 aa)
Not found in this genome: NrdD (COG1328), Dut2 (COG4508), ThyA (COG0207)

Pathway or system: Thymidylate biosynthesis.
